GDP-alpha-D-mannose biosynthesis in Cavenderia fasciculata

Class: Nucleotide-sugar biosynthesis. Proteins placed by automatic annotation (unreviewed entries).

Sub-pathway: alpha-D-mannose 1-phosphate from D-fructose 6-phosphate
Step 1 of 2: mannose-6-phosphate isomerase (EC 5.3.1.8). Genes: DFA_03373 (F4PHE2)
  D-mannose 6-phosphate = D-fructose 6-phosphate [RHEA:12356]
Step 2 of 2: phosphomannomutase (EC 5.4.2.8). Genes: pmmA (DFA_05769, F4PMI8)
  alpha-D-mannose 1-phosphate = D-mannose 6-phosphate [RHEA:11140]

Not placed at a step:
Other members. Genes: mpgA (DFA_12310, F4QD63)
